Lacto-N-neotetraose biosynthesis in Eikenella corrodens CC92I

Class: Glycan metabolism. Proteins placed by automatic annotation (unreviewed entries).

Other members. Genes: HMPREF1177_01884 (V7IAA0), HMPREF1177_01890 (V7IBT1)
